# Glycerophospholipid metabolism - Fusobacterium ulcerans
KEGG pathway ful00564
Organism: Fusobacterium ulcerans (Prokaryotes > Bacteria > Fusobacteriota > Fusobacterium)
The steps and any description are KEGG's general ones. This genome's genes are matched to them by orthology.
Class: Metabolism > Lipid metabolism

Phosphatidylethanolamine (PE) biosynthesis, PA => PS => PE (module M00093, complete in this genome):
1. Phosphatidate => CDP-diacylglycerol. CTP + Phosphatidate <=> Diphosphate + CDP-diacylglycerol (R01799, EC 2.7.7.41). Catalysed by phosphatidate cytidylyltransferase: C4N20_06870, C4N20_03085.
2. CDP-diacylglycerol => Phosphatidylserine. CDP-diacylglycerol + L-Serine <=> CMP + Phosphatidylserine (R01800, EC 2.7.8.8). Catalysed by CDP-diacylglycerol---serine O-phosphatidyltransferase: pssA (C4N20_02325).
3. Phosphatidylserine => Phosphatidylethanolamine. Phosphatidylserine <=> Phosphatidylethanolamine + CO2 (R02055, EC 4.1.1.65). Catalysed by phosphatidylserine decarboxylase: C4N20_10495.

Further reactions:
- 1,2-Diacyl-sn-glycerol => Phosphatidate. ATP + 1,2-Diacyl-sn-glycerol <=> ADP + Phosphatidate (R02240, EC 2.7.1.107). Catalysed by diacylglycerol kinase (ATP): C4N20_11760; diacylglycerol kinase (ATP): C4N20_02635.
- sn-Glycero-3-phosphocholine => sn-Glycerol 3-phosphate + Choline. sn-Glycero-3-phosphocholine + H2O <=> Choline + sn-Glycerol 3-phosphate (R01030, EC 3.1.4.46). Catalysed by glycerophosphoryl diester phosphodiesterase: C4N20_03685.
- sn-Glycerol 3-phosphate <=> Glycerone phosphate. sn-Glycerol 3-phosphate + NAD+ <=> Glycerone phosphate + NADH + H+ (R00842, EC 1.1.1.94). Catalysed by glycerol-3-phosphate dehydrogenase (NAD(P)+): C4N20_10090.
- 1-Acyl-sn-glycerol 3-phosphate => Phosphatidate. Phosphatidate + CoA <=> 1-Acyl-sn-glycerol 3-phosphate + Acyl-CoA (R02241, EC 2.3.1.51). Catalysed by 1-acyl-sn-glycerol-3-phosphate acyltransferase: C4N20_05470.
- sn-Glycerol 3-phosphate <=> Glycerone phosphate. sn-Glycerol 3-phosphate + NADP+ <=> Glycerone phosphate + NADPH + H+ (R00844, EC 1.1.1.94). Catalysed by glycerol-3-phosphate dehydrogenase (NAD(P)+): C4N20_10090.
- sn-Glycerol 3-phosphate <=> Glycerone phosphate. sn-Glycerol 3-phosphate + FAD <=> Glycerone phosphate + FADH2 (R00848, EC 1.1.5.3). Catalysed by glycerol-3-phosphate dehydrogenase: C4N20_15365.
- sn-Glycerol 3-phosphate => 1-Acyl-sn-glycerol 3-phosphate. Acyl phosphate + sn-Glycerol 3-phosphate <=> 1-Acyl-sn-glycerol 3-phosphate + Orthophosphate (R12241, EC 2.3.1.275). Catalysed by acyl phosphate:glycerol-3-phosphate acyltransferase: plsY (C4N20_10085).
- sn-Glycero-3-phosphoethanolamine => Ethanolamine + sn-Glycerol 3-phosphate. sn-Glycero-3-phosphoethanolamine + H2O <=> Ethanolamine + sn-Glycerol 3-phosphate (R01470, EC 3.1.4.46). Catalysed by glycerophosphoryl diester phosphodiesterase: C4N20_03685.
- 2-Acyl-sn-glycero-3-phosphoethanolamine => Phosphatidylethanolamine. Acyl-[acyl-carrier protein] + 2-Acyl-sn-glycero-3-phosphoethanolamine <=> Acyl-carrier protein + Phosphatidylethanolamine (R04864, EC 2.3.1.40). Catalysed by acyl-[acyl-carrier-protein]-phospholipid O-acyltransferase / long-chain-fatty-acid--[acyl-carrier-protein] ligase: C4N20_15300.
- CDP-diacylglycerol => Phosphatidylglycerophosphate. CDP-diacylglycerol + sn-Glycerol 3-phosphate <=> CMP + Phosphatidylglycerophosphate (R01801, EC 2.7.8.5). Catalysed by CDP-diacylglycerol---glycerol-3-phosphate 3-phosphatidyltransferase: pgsA (C4N20_01695), C4N20_03090.
- Phosphatidylglycerophosphate => Phosphatidylglycerol. Phosphatidylglycerophosphate + H2O <=> Phosphatidylglycerol + Orthophosphate (R02029, EC 3.1.3.27). Catalysed by phosphatidylglycerophosphatase A: C4N20_03810.
- Phosphatidylglycerol => Cardiolipin. 2 Phosphatidylglycerol <=> Cardiolipin + Glycerol (R07390, EC 2.7.8.-). Catalysed by cardiolipin synthase A/B: cls (C4N20_13475).

Modules complete in this genome:
- Phosphatidylethanolamine (PE) biosynthesis, PA => PS => PE (M00093)
